Vesicle trafficking > Golgi-ER retrograde trafficking > vesicle tethering
Trochodendron aralioides, MapMan bin assignment (PLAZA 5.0)

Identifier: 22.2.3
Parent bin: Vesicle trafficking > Golgi-ER retrograde trafficking
Child terms with annotated genes: Vesicle trafficking > Golgi-ER retrograde trafficking > vesicle tethering > COG tethering complex (16); Vesicle trafficking > Golgi-ER retrograde trafficking > vesicle tethering > DSL1 tethering complex (9)

Vesicle trafficking > Golgi-ER retrograde trafficking > vesicle tethering > COG tethering complex (16):
- TAR626G0857
- TAR629G2316
- TAR082G0001
- TAR636G3264
- TAR374G0871
- TAR626G0164
- TAR362G0544
- TAR383G1054
- TAR383G0271
- TAR633G0565
- TAR375G0699
- TAR622G0482
- TAR383G0849
- TAR636G0053
- TAR626G1364
- TAR375G1104

Vesicle trafficking > Golgi-ER retrograde trafficking > vesicle tethering > DSL1 tethering complex (9):
TAR371G0980, TAR629G0221, TAR629G0820, TAR629G1237, TAR629G2876, TAR633G0098, TAR636G0110, TAR636G1540, TAR636G1728
